Organism: Sedimentisphaera salicampi. Proteins placed by automatic annotation (unreviewed entries).

Sub-pathway: UDP from UMP (UMPK route)
Step 1 of 1: UMP kinase (EC 2.7.4.22). Genes: pyrH (STSP1_02408, A0A1W6LQH2)
  UMP + ATP = UDP + ADP [RHEA:24400]

Sub-pathway: CTP from UDP
Step 2 of 2: CTP synthase (glutamine hydrolyzing) (EC 6.3.4.2). Genes: pyrG (STSP1_00369, A0A1W6LJR0)
  UTP + L-glutamine + ATP + H2O = CTP + L-glutamate + ADP + phosphate + 2 H(+) [RHEA:26426]

Pathway: CTP biosynthesis via de novo pathway (pyrimidine metabolism) in Sedimentisphaera salicampi.
